MapMan bin: Photosynthesis > photophosphorylation > chlororespiration > NADH dehydrogenase-like (NDH) complex > subcomplex A > component NdhH
Species: Arabidopsis thaliana
Database: MapMan bin assignment (MapMan store resource 532)
Identifier: 1.1.8.1.2.1
Parent bin: Photosynthesis > photophosphorylation > chlororespiration > NADH dehydrogenase-like (NDH) complex > subcomplex A

Genes assigned to this bin (1):
- ndhH (NADH dehydrogenase subunit 7)
